MapMan bin: Lipid metabolism > lipid trafficking > endoplasmic reticulum-plastid lipid transfer > TGD lipid importer complex > substrate binding component TGD2
Species: Micromonas commoda
Database: MapMan bin assignment (PLAZA 5.0)
Identifier: 5.8.2.2.2
Parent bin: Lipid metabolism > lipid trafficking > endoplasmic reticulum-plastid lipid transfer > TGD lipid importer complex

Genes assigned to this bin (1):
- MCO07G431
